Organism: Zea mays ver5

Inferred computationally, by protein orthology, from the curated rice pathway; names of forms and residue numbers follow that pathway's proteins.

Steps (the source gives no order):

1. Conversion of HPP to HGTA
Reaction: HPP + O2 → CO2 + HGTA
Location: cytosol
Catalyst: Zm00001eb232960, 4-hydroxyphenylpyruvate dioxygenase activity (EC 1.13.11.27)
Where:
  HPP = 3-(4-hydroxyphenyl)pyruvate
  HGTA = homogentisate
Follows, from another pathway: Tyrosine aminotransferase
Leads on, in another pathway, to: Homogentisate 1,2-dioxygenase

2. Conversion of gamma-tocopherol to alpha-tocopherol
Reaction: AdoMet + gamma-tocopherol → AdoHcy + alpha-tocopherol
Location: chloroplast stroma
Where:
  AdoMet = S-adenosyl-L-methionine zwitterion
  AdoHcy = S-adenosyl-L-homocysteine zwitterion
  alpha-tocopherol = (R,R,R)-alpha-tocopherol

3. Conversion of delta-tocopherol to beta-tocopherol
Reaction: delta-tocopherol + AdoMet → beta-tocopherol + AdoHcy
Location: chloroplast stroma
Catalyst: Zm00001eb251860, tocopherol C-methyltransferase activity (EC 2.1.1.95)

Members (2): Zm00001eb232960, Zm00001eb251860

Name of the pathway: Vitamin E biosynthesis
Plant Reactome R-ZMY-1119287; GO: vitamin E biosynthetic process (GO:0010189)

Part of: Cofactor biosyntheses